A KEGG organism pathway
Organism: Bombus impatiens (common eastern bumble bee) (Eukaryotes > Animals > Insects > Hymenoptera)
Derived from the reference map by orthology, which does not show that the pathway is active here.

[Interactions and regulation (reference wiring, genes placed by orthology)]
* 100747493 [ZNF143_76] binds Hcf.
* 100748665 [MMAB] activates Cob(II)alamin by binding.
* Cob(II)alamin binds 100744579 [MMADHC].
* Cob(II)alamin activates 100744579 [MMADHC] by binding.
* 100744579 [MMADHC] changes state to Cob(II)alamin.

[Genes]
* 100744579: methylmalonic aciduria and homocystinuria type D homolog, mitochondrial isoform X1 [K26006]
* 100748665: cob(I)yrinic acid a,c-diamide adenosyltransferase, mitochondrial [K00798; EC 2.5.1.17]
* 100747493: zinc finger protein 76 isoform X2 [K20828]
* Hcf (100745878): host cell factor isoform X2 [K14966]
* Prx2 (100747832): peroxiredoxin 1 [K13279; EC 1.11.1.24]
* 112213460: peroxiredoxin-2-like [K13279; EC 1.11.1.24]

This pathway is Cobalamin transport and metabolism - Bombus impatiens (common eastern bumble bee).
KEGG pathway bim04980
Class: Organismal Systems > Digestive system
